Gallimonas_merdigallinarum_corn_gapFilled_adapted (ParkinsonLab/Chicken_microbiome): GDP-mannose biosynthesis
Organism: Candidatus Gallimonas merdigallinarum
5 reactions and 2 genes.

reaction | equation | compartment | EC | gene rule | PMID
D-glucose-6-phosphate aldose-ketose-isomerase | D-glucose-6-phosphate <-> D-fructose-6-phosphate | cytosol | 5.3.1.9 | k141_422_2248_965 | -
beta-D-Glucose 6-phosphate ketol-isomerase | beta-D-Glucose 6-phosphate <-> D-fructose-6-phosphate | cytosol | 5.3.1.9 | k141_422_2248_965 | -
D-Mannose 6-phosphate 1,6-phosphomutase | D-mannose-6-phosphate <-> D-Mannose1-phosphate | cytosol | 5.4.2.8, 2.7.5.7 | k141_1047_3642_1882 | -
alpha-D-Glucose 6-phosphate ketol-isomerase | D-glucose-6-phosphate <-> beta-D-Glucose 6-phosphate | cytosol | 5.3.1.9 | k141_422_2248_965 | -
alpha-D-Glucose 6-phosphate ketol-isomerase | 6-O-phosphonato-alpha-D-glucopyranose <-> 6-O-phosphonato-beta-D-fructofuranose | cytosol | 5.3.1.9 | k141_422_2248_965 | -

Genes: k141_422_2248_965, k141_1047_3642_1882